Pathway: Folate transport and metabolism - Deinococcus ficus
KEGG pathway dfc04981
Organism: Deinococcus ficus (Prokaryotes > Bacteria > Deinococcota > Deinococcus)
Derived from the reference map by orthology, which does not show that the pathway is active here.
Class: Organismal Systems > Digestive system

## Genes
  DFI_09705: 5-formyltetrahydrofolate cyclo-ligase [K01934; EC 6.3.3.2]
  DFI_01930: diacylglycerol kinase [K00287; EC 1.5.1.3]
  glyA (DFI_12110): serine hydroxymethyltransferase [K00600; EC 2.1.2.1]
  DFI_01915: thymidylate synthase [K00560; EC 2.1.1.45]
  DFI_07780: methionine synthase [K00548; EC 2.1.1.13]
